Alginate biosynthesis in Clostridioides difficile 630

Class: Glycan biosynthesis. Proteins placed by automatic annotation (unreviewed entries).

Other members. Genes: CD630_25420 (Q182N0)
